Betaine biosynthesis via choline pathway in Histidinibacterium aquaticum

Class: Amine and polyamine biosynthesis. Proteins placed by automatic annotation (unreviewed entries).

Sub-pathway: betaine aldehyde from choline (cytochrome c reductase route)
Step 1 of 1: choline dehydrogenase (EC 1.1.99.1). Genes: betA (F3S47_13460, A0A5J5GF90)
  choline + A = betaine aldehyde + AH2 [RHEA:17433]

Sub-pathway: betaine from betaine aldehyde
Step 1 of 1: betaine-aldehyde dehydrogenase (EC 1.2.1.8). Genes: betB (F3S47_13465, A0A5J5GGA3)
  betaine aldehyde + NAD(+) + H2O = glycine betaine + NADH + 2 H(+) [RHEA:15305]

Not placed at a step:
Other members. Genes: betI (F3S47_13475, A0A5J5GGX8)
